Biosynthesis of various plant secondary metabolites - Acidiphilium cryptum
KEGG pathway acr00999
Organism: Acidiphilium cryptum (Prokaryotes > Bacteria > Alphaproteobacteria > Acidiphilium)
The steps and any description are KEGG's general ones. This genome's genes are matched to them by orthology.
Class: Metabolism > Biosynthesis of other secondary metabolites

[Reactions]
* L-Methionine => S-Adenosyl-L-methionine. Orthophosphate + Diphosphate + S-Adenosyl-L-methionine <=> ATP + L-Methionine + H2O (R00177, EC 2.5.1.6). Catalysed by S-adenosylmethionine synthetase: Acry_1054.
* cis-beta-D-Glucosyl-2-hydroxycinnamate => cis-2-Hydroxycinnamate. cis-beta-D-Glucosyl-2-hydroxycinnamate + H2O <=> cis-2-Hydroxycinnamate + D-Glucose (R04998, EC 3.2.1.21). Catalysed by beta-glucosidase: Acry_0568.
* 3-Dehydroshikimate => 3,5-Dehydroshikimate. 3-Dehydroshikimate + NADP+ <=> 3,5-Dehydroshikimate + NADPH + H+ (R12885, EC 1.1.1.25). Catalysed by shikimate dehydrogenase: Acry_2761.
